(R)-pantothenate biosynthesis in Desulfomarina profundi

Class: Cofactor biosynthesis. Proteins placed by automatic annotation (unreviewed entries).

Sub-pathway: (R)-pantoate from 3-methyl-2-oxobutanoate
Step 1 of 2: 3-methyl-2-oxobutanoate hydroxymethyltransferase (EC 2.1.2.11). Genes: panB (DGMP_06940, A0A8D5FG35)
  (6R)-5,10-methylene-5,6,7,8-tetrahydrofolate + 3-methyl-2-oxobutanoate + H2O = 2-dehydropantoate + (6S)-5,6,7,8-tetrahydrofolate [RHEA:11824]

Sub-pathway: (R)-pantothenate from (R)-pantoate and beta-alanine
Step 1 of 1: pantoate--beta-alanine ligase (AMP-forming) (EC 6.3.2.1). Genes: panC (DGMP_38850, A0A8D5FK99)
  (R)-pantoate + beta-alanine + ATP = (R)-pantothenate + AMP + diphosphate + H(+) [RHEA:10912]
